Path2Models BMID000000141282: Citrate cycle (TCA cycle)
Organism: Neosartorya fischeri (strain ATCC 1020 / DSM 3700 / FGSC A1164 / NRRL 181)
26 reactions and 38 genes.
The model assigns no subsystems; reactions are grouped by the KEGG pathway of their KEGG reaction, so a group may be only a fragment of its pathway. Arrows are two-way because the pipeline did not curate directions.

- H(+) + oxalatosuccinate(3-) <-> CO(2) + 2-oxoglutarate in the intracellular. oxalosuccinate carboxy-lyase (2-oxoglutarate-forming) (EC 1.1.1.41, 1.1.1.42, 4.1.1.-), encoded by NFIA_068460 or NFIA_012760 or NFIA_052000.
- 2 H(+) + 2-oxoglutarate + Thiamine diphosphate <-> CO(2) + 3-Carboxy-1-hydroxypropyl-ThPP in the intracellular. R00621 (EC 1.2.4.2), encoded by kgd1.
- [Dihydrolipoyllysine-residue succinyltransferase] S-succinyldihydrolipoyllysine + Thiamine diphosphate <-> 3-Carboxy-1-hydroxypropyl-ThPP + Enzyme N6-(lipoyl)lysine in the intracellular. R03316 (EC 1.2.4.2), encoded by kgd1.
- H(+) + [Dihydrolipoyllysine-residue acetyltransferase] S-acetyldihydrolipoyllysine + Thiamine diphosphate <-> 2-Hydroxyethyl-ThPP + Enzyme N6-(lipoyl)lysine in the intracellular. R03270 (EC 1.2.4.1), encoded by NFIA_006440 or NFIA_017730 or NFIA_081600 or NFIA_026950 or NFIA_034470 or NFIA_047900 or NFIA_066190.
- H(+) + H(+) + pyruvate + Thiamine diphosphate <-> CO(2) + 2-Hydroxyethyl-ThPP in the intracellular. pyruvate:thiamin diphosphate acetaldehydetransferase (decarboxylating) (EC 1.2.4.1, 2.2.1.6, 4.1.1.1), encoded by NFIA_047900 or NFIA_066190 or NFIA_006440 or NFIA_017730 or NFIA_081600 or NFIA_041920 or NFIA_066960 or NFIA_109010 or NFIA_026950 or NFIA_034470.
- CO(2) + ADP + phosphoenolpyruvate <-> ATP + oxaloacetate in the intracellular. ATP:oxaloacetate carboxy-lyase (transphosphorylating;phosphoenolpyruvate-forming) (EC 4.1.1.49), encoded by acuF.
- CoA + citrate + ATP <-> acetyl-CoA(4-) + oxaloacetate + ADP + phosphate in the intracellular. acetyl-CoA:oxaloacetate C-acetyltransferase [(pro-S)-carboxymethyl-forming, ADP-phosphorylating] (EC 2.3.3.8, 4.1.3.6), encoded by NFIA_056420 or aclA or cit1 or mcsA or NFIA_090540.
- dihydrolipoylprotein + acetyl-CoA(4-) <-> CoA + [Dihydrolipoyllysine-residue acetyltransferase] S-acetyldihydrolipoyllysine in the intracellular. acetyl-CoA:enzyme N6-(dihydrolipoyl)lysine S-acetyltransferase (EC 2.3.1.12), encoded by NFIA_026950 or NFIA_006440 or NFIA_017730 or NFIA_034470 or NFIA_047900 or NFIA_066190 or NFIA_081600.
- H2O + acetyl-CoA(4-) + oxaloacetate <-> H(+) + CoA + citrate in the intracellular. acetyl-CoA:oxaloacetate C-acetyltransferase (thioester-hydrolysing) (EC 2.3.3.1, 2.3.3.3, 4.1.3.7), encoded by cit1 or mcsA or NFIA_090540 or NFIA_056420 or aclA.
- H2O + cis-aconitate(3-) <-> citrate in the intracellular. citrate hydro-lyase (cis-aconitate-forming) (EC 4.2.1.3, 4.2.1.4), encoded by NFIA_017880 or acoA.
- H(+) + CO(2) + reduced ferredoxin + acetyl-CoA(4-) <-> CoA + oxidized ferredoxin + pyruvate in the intracellular. pyruvate:ferredoxin 2-oxidoreductase (CoA-acetylating) (EC 1.2.7.-, 1.2.7.1), encoded by NFIA_006440 or NFIA_017730 or NFIA_026950 or NFIA_034470 or NFIA_081600.
- 2 H(+) + CO(2) + 2 reduced ferredoxin + succinyl-CoA(5-) <-> CoA + 2 oxidized ferredoxin + 2-oxoglutarate in the intracellular. 2-oxoglutarate:ferredoxin oxidoreductase (decarboxylating) (EC 1.2.7.3), encoded by NFIA_034470 or NFIA_071820 or kgd1.
- NAD(+) + isocitrate(3-) <-> NADH(2-) + CO(2) + 2-oxoglutarate in the intracellular. Isocitrate:NAD+ oxidoreductase (decarboxylating) (EC 1.1.1.286, 1.1.1.41), encoded by NFIA_012760 or NFIA_052000 or NFIA_068460.
- H(+) + oxaloacetate + GTP <-> CO(2) + GDP(2-) + phosphoenolpyruvate in the intracellular. GTP:oxaloacetate carboxy-lyase (adding GTP;phosphoenolpyruvate-forming) (EC 4.1.1.32), encoded by acuF.
- H(+) + CO(2) + phosphoenolpyruvate + IDP <-> ITP(3-) + oxaloacetate in the intracellular. ITP:oxaloacetate carboxy-lyase (adding ITP; phosphoenolpyruvate-forming) (EC 4.1.1.32, 4.1.1.49), encoded by acuF.
- H(+) + phosphate + IDP + succinyl-CoA(5-) <-> CoA + succinate(2-) + ITP(3-) in the intracellular. Succinate:CoA ligase (IDP-forming) (EC 6.2.1.4), encoded by NFIA_014810 or NFIA_028840 or NFIA_036970 or NFIA_045340.
- ADP + phosphate + succinyl-CoA(5-) <-> CoA + succinate(2-) + ATP in the intracellular. Succinate:CoA ligase (ADP-forming) (EC 6.2.1.4, 6.2.1.5), encoded by NFIA_014810 or NFIA_028840 or NFIA_036970 or NFIA_045340.
- H(+) + CoA + succinate(2-) + GTP <-> GDP(2-) + phosphate + succinyl-CoA(5-) in the intracellular. Succinate:CoA ligase (GDP-forming) (EC 6.2.1.4), encoded by NFIA_014810 or NFIA_028840 or NFIA_036970 or NFIA_045340.
- dihydrolipoylprotein + succinyl-CoA(5-) <-> CoA + [Dihydrolipoyllysine-residue succinyltransferase] S-succinyldihydrolipoyllysine in the intracellular. succinyl-CoA:enzyme N6-(dihydrolipoyl)lysine S-succinyltransferase (EC 2.3.1.61), encoded by NFIA_071820 or NFIA_034470 or kgd1.
- succinate(2-) + Ubiquinone <-> Ubiquinol + fumarate(2-) in the intracellular. Succinate:ubiquinone oxidoreductase (EC 1.3.5.1), encoded by NFIA_009730 or NFIA_069350 or sdh2 or NFIA_077630.
- H2O + fumarate(2-) <-> (S)-malate in the intracellular. (S)-malate hydro-lyase (fumarate-forming) (EC 4.2.1.2), encoded by NFIA_048750.
- H(+) + NADH(2-) + oxaloacetate <-> NAD(+) + (S)-malate in the intracellular. (S)-malate:NAD+ oxidoreductase (EC 1.1.1.299, 1.1.1.37, 1.1.1.38), encoded by NFIA_026980 or NFIA_051790.
- H(+) + NADH(2-) + Enzyme N6-(lipoyl)lysine <-> dihydrolipoylprotein + NAD(+) in the intracellular. enzyme N6-(dihydrolipoyl)lysine:NAD+ oxidoreductase (EC 1.8.1.4), encoded by NFIA_034470 or NFIA_071820 or kgd1 or NFIA_002400 or NFIA_054480 or NFIA_104230 or NFIA_006440 or NFIA_017730 or NFIA_026950 or NFIA_047900 or NFIA_066190 or NFIA_081600.
- pyruvate + ATP + bicarbonate <-> H(+) + oxaloacetate + ADP + phosphate in the intracellular. Pyruvate:carbon-dioxide ligase (ADP-forming) (EC 6.4.1.1), encoded by NFIA_108470.
- H(+) + oxalatosuccinate(3-) + NADPH <-> NADP(+) + isocitrate(3-) in the intracellular. Isocitrate:NADP+ oxidoreductase (EC 1.1.1.42), encoded by NFIA_068460 or NFIA_012760 or NFIA_052000.
- H2O + cis-aconitate(3-) <-> isocitrate(3-) in the intracellular. isocitrate hydro-lyase (cis-aconitate-forming) (EC 4.2.1.3), encoded by NFIA_017880 or acoA.